Organism: Brachypodium distachyon
Source: BrachyCyc Gramene table (computationally predicted pathway/genome database)

Reactions in order:
1. H+ + L-serine + palmitoyl-CoA => CO2 + 3-dehydrosphinganine + coenzyme A (EC 2.3.1.50)
   enzyme: pyridoxal phosphate binding, encoded by BRADI1G67920
   enzyme: unnamed (annotated "metabolic process"), encoded by BRADI4G18210, BRADI2G59530
2. 3-dehydrosphinganine + NADPH + H+ => sphinganine + NADP+ (EC 1.1.1.102)
   no enzyme is linked to this step in the database
3. sphinganine + an acyl-CoA => a dihydroceramide + coenzyme A + H+ (EC 2.3.1.24)
   no enzyme is linked to this step in the database
4. a dihydroceramide + a sterol 3-glucoside => a β-D-glucosyl-N-acylsphinganine + a sterol (EC 2.4.1)
   no enzyme is linked to this step in the database
5. UDP-α-D-glucose + a dihydroceramide => a β-D-glucosyl-N-acylsphinganine + UDP + H+ (EC 2.4.1.80)
   no enzyme is linked to this step in the database
   follows step 3
6. a β-D-glucosyl-N-acylsphinganine + dioxygen + 2 ferrocytochrome b5 + 2 H+ => a β-D-glucosyl-N-acylsphingosine + 2 ferricytochrome b5 + 2 H2O (EC 1.14.19.17)
   no enzyme is linked to this step in the database
   follows step 4
7. a dihydroceramide + dioxygen + 2 ferrocytochrome b5 + 2 H+ => a (C18)-phytoceramide + H2O + 2 ferricytochrome b5 (EC 1.14.18.5)
   no enzyme is linked to this step in the database
   follows step 3
8. a (C18)-phytoceramide + dioxygen + 2 ferrocytochrome b5 + 2 H+ => an (8E)-4-hydroxysphing-8-enine ceramide + 2 ferricytochrome b5 + 2 H2O (EC 1.14.19.29)
   no enzyme is linked to this step in the database
9. a dihydroceramide + ATP => a dihydroceramide 1-phosphate + ADP + H+ (EC 2.7.1.138)
   enzyme: activation of protein kinase C activity by G-protein coupled receptor protein signaling pathway, encoded by BRADI3G50590
   follows step 3
10. a dihydroceramide + dioxygen + 2 ferrocytochrome b5 + 2 H+ => a (2'R)-2'-hydroxydihydroceramide + 2 ferricytochrome b5 + H2O (EC 1.14.18.7)
   no enzyme is linked to this step in the database
   follows step 3
11. a 1-phosphatidyl-1D-myo-inositol + a dihydroceramide => an inositol phosphodihydroceramide + a 1,2-diacyl-sn-glycerol (EC 2.7.1)
   no enzyme is linked to this step in the database
   follows step 3
12. sphinganine + ATP => H+ + sphinganine 1-phosphate + ADP (EC 2.7.1.91)
   enzyme: activation of protein kinase C activity by G-protein coupled receptor protein signaling pathway, encoded by BRADI3G50590, BRADI1G24730, BRADI2G51820
   enzyme: catalytic activity, encoded by BRADI1G04840
   follows step 2
13. sphinganine + dioxygen + 2 ferrocytochrome b5 + 2 H+ => phytosphingosine + H2O + 2 ferricytochrome b5 (EC 1.14.18.5)
   no enzyme is linked to this step in the database
   follows step 2

Genes (7): BRADI1G67920, BRADI4G18210, BRADI2G59530, BRADI3G50590, BRADI1G04840, BRADI1G24730, BRADI2G51820

Pathway name: sphingolipid biosynthesis (plants)

Identifier: PWY-5129
Synonyms: ceramide biosynthesis (plants)
Pathway class: Sphingolipid Biosynthesis
Evidence in the reference record: computational

Summary (from the reference record of this pathway):
General Background Sphingolipids are ubiquitous components of eukaryotic cells. They are composed of a long-chain base (amino alcohol), an amide linked fatty acyl chain, and a polar head. The predominant long-chain bases in plants are C18 amino alcohols, with sphinganine, 4-hydroxysphinganine, and 4-hydroxy-8-sphingenine being the prevalent long-chain bases. Whilst, the prevalent long-chain bases of many mammalian sphingolipids, sphingosine (4-sphingenine), is found only in trace amounts in plants. The predominant fatty acyl chains in plants are alpha-hydroxy fatty acids, with saturated C22 to C26 hydroxy fatty acyl chains, especially 2-hydroxylignoceric acid, are the most common ones. Ceramide (without a polar head group), glucosylceramide, and derivatives of inositolphosphorylceramide are the predominant plant sphingolipids. Sphingomyelin, which has phosphocholine as the polar head group and is the major phosphosphingolipid in animals, has not been detected in plants. On the other hand, yeast contains exclusively inositolphosphorylceramides. Species- and tissue-specific diversity of the long-chain base and fatty acyl chain exists in plant glucosylceramides. In general, seed glucosylceramides are enriched with dihydroxy long-chain bases and C16 to C20 saturated hydroxy fatty acids. In contrast, leaves are enriched with trihydroxy long-chain bases and very long-chain (C20 to C26) saturated and monoenoic hydroxy fatty acids. Monoenoic hydroxyl fatty acids are predominantly found in glucosylceramides from cold hardy crops and Arabidopsis. It is estimated that sphingolipids account for up to 10% of total lipids in plants. Glucosylceramide is the major sphingolipid. It is a significant lipid component of the plant cell plasma and tonoplast. While our knowledge of sphingolipid functions are mainly learned from studies in mammals and yeast, plant sphingolipids are thought to serve as membrane structural components and signal molecules. About This Pathway Two mechanisms were shown for ceramide formation via condensation of a fatty acyl group with the amino group of a long chain base. One utilizes acyl-CoAs and is catalyzed by sphinganine N-acyltransferase, the other uses free fatty acids by ceramide synthase. The sphinganine N-acyltransferase route is most likely the major route in plants. The relative activity of sphinganine N-acyltransferase using acyl-CoA of varying chain length from 16 to 24 carbons parallel the distribution of fatty acyl chains in glucosylceramides from different plant sources. It suggests that sphinganine N-acyltransferase plays a key role in determining the respective acyl chain composition of naturally occurring plant glucosylceramides. Although hydroxylation of the long chain base can occur with free sphinganine, hydroxylation and desaturation of long chain bases, as well as alpha-hydroxylation of fatty acyl chains, occur primarily after the formation of ceramides.
